A KEGG organism pathway
Organism: Nocardia brasiliensis (Prokaryotes > Bacteria > Actinomycetota > Nocardia)
Projected from a reference pathway through KEGG orthologs, so not all of it need apply to this organism.

## Reactions
- (6Z,9Z,12Z,15Z,18Z,21Z)-Tetracosahexaenoyl-CoA => (2E,6Z,9Z,12Z,15Z,18Z,21Z)-Tetracosaheptaenoyl-CoA. (6Z,9Z,12Z,15Z,18Z,21Z)-Tetracosahexaenoyl-CoA + Oxygen <=> (2E,6Z,9Z,12Z,15Z,18Z,21Z)-Tetracosaheptaenoyl-CoA + Hydrogen peroxide (R07934, EC 1.3.3.6). Catalysed by acyl-CoA oxidase: O3I_017835, O3I_022680, O3I_024075, O3I_024515.
- (6Z,9Z,12Z,15Z,18Z)-Tetracosapentaenoyl-CoA => (2E,6Z,9Z,12Z,15Z,18Z)-Tetracosahexaenoyl-CoA. (6Z,9Z,12Z,15Z,18Z)-Tetracosapentaenoyl-CoA + Oxygen <=> (2E,6Z,9Z,12Z,15Z,18Z)-Tetracosahexaenoyl-CoA + Hydrogen peroxide (R07950, EC 1.3.3.6). Catalysed by acyl-CoA oxidase: O3I_017835, O3I_022680, O3I_024075, O3I_024515.
- Palmitoyl-CoA => Hexadecanoic acid. Palmitoyl-CoA + H2O <=> CoA + Hexadecanoic acid (R01274, EC 3.1.2.20). Catalysed by acyl-CoA thioesterase II: O3I_005720, O3I_012455, O3I_028895.
- Octadecanoyl-[acyl-carrier protein] => Oleoyl-[acyl-carrier protein]. Octadecanoyl-[acyl-carrier protein] + 2 Reduced ferredoxin + Oxygen + 2 H+ <=> Oleoyl-[acyl-carrier protein] + 2 Oxidized ferredoxin + 2 H2O (R03370, EC 1.14.19.2). Catalysed by acyl-[acyl-carrier protein] desaturase: O3I_003425, O3I_016360, O3I_016590, O3I_020015, O3I_022675, O3I_029895, O3I_036245.
- Stearoyl-CoA => Oleoyl-CoA. Stearoyl-CoA + 2 Ferrocytochrome b5 + Oxygen + 2 H+ <=> Oleoyl-CoA + 2 Ferricytochrome b5 + 2 H2O (R02222, EC 1.14.19.1). Catalysed by stearoyl-CoA desaturase (Delta-9 desaturase): O3I_029100.
- Links Stearoyl-CoA and Oleoyl-CoA. Stearoyl-CoA + NADPH + H+ + Oxygen <=> Oleoyl-CoA + NADP+ + 2 H2O (R12048, EC 1.14.19.-). Catalysed by NADPH-dependent stearoyl-CoA 9-desaturase: O3I_007130, O3I_008175, O3I_035030, O3I_035040; stearoyl-CoA 9-desaturase NADPH oxidoreductase: O3I_008170, O3I_035025.
- Palmitoyl-CoA => Palmitoleoyl-CoA. Palmitoyl-CoA + 2 Ferrocytochrome b5 + Oxygen + 2 H+ <=> Palmitoleoyl-CoA + 2 Ferricytochrome b5 + 2 H2O (R12173, EC 1.14.19.1). Catalysed by stearoyl-CoA desaturase (Delta-9 desaturase): O3I_029100.

The pathway described above: Biosynthesis of unsaturated fatty acids - Nocardia brasiliensis
KEGG pathway nbr01040
Class: Metabolism > Lipid metabolism
